Pathway: Acarbose and validamycin biosynthesis - Bacillus mycoides WSBC 10204
KEGG pathway bww00525
Organism: Bacillus mycoides WSBC 10204 (Prokaryotes > Bacteria > Bacilli > Bacillus)
Derived from the reference map by orthology, which does not show that the pathway is active here.
Class: Metabolism > Biosynthesis of other secondary metabolites

Reactions
* D-Glucose 1-phosphate => dTDP-glucose. dTTP + D-Glucose 1-phosphate <=> Diphosphate + dTDP-glucose (R02328, EC 2.7.7.24). Catalysed by glucose-1-phosphate thymidylyltransferase: rfbA (bwei_3787).
* dTDP-glucose => dTDP-4-oxo-6-deoxy-D-glucose. dTDP-glucose <=> dTDP-4-oxo-6-deoxy-D-glucose + H2O (R06513, EC 4.2.1.46). Catalysed by dTDP-glucose 4,6-dehydratase: rfbB (bwei_3785).

Compounds on the reference map, across all species
D-Glucose 1-phosphate; dTDP-glucose; dTDP-4-amino-4,6-dideoxy-D-glucose; Acarbose; dTDP-4-oxo-6-deoxy-D-glucose; Validamycin A; 2-epi-5-epi-Valiolone; 2-epi-5-epi-Valiolone 7-phosphate; 5-epi-Valiolone 7-phosphate; 5-epi-Valiolone; 2-Keto-5-epi-valiolone; Valienone; Valienone 7-phosphate; Salbostatin; Cetoniacytone A; Validoxylamine A; alpha-D-Sedoheptulopyranose 7-phosphate; Acarbose 7IV-phosphate; 5-epi-Valiolol 7-phosphate; 1-epi-Valienol 7-phosphate; 1,7-Diphospho-1-epi-valienol; NDP-1-epi-valienol 7-phosphate; dTDP-acarviose-7-phosphate; 1-epi-Valienol 1-phosphate; NDP-1-epi-valienol; Salbostatin 6'-phosphate; Validamine 7-phosphate; Validone 7-phosphate; Validoxylamine A 7'-phosphate; 2-Amino-5-epi-valiolone; 2-Aminovalienone; Cetoniacytone B; Validamycin B; Valienol 1-phosphate; GDP-valienol; Valienol 7-phosphate

Related pathways
* Pentose phosphate pathway; Amino sugar and nucleotide sugar metabolism
